Organism: Evtepia gabavorous. Proteins placed by automatic annotation (unreviewed entries).

Sub-pathway: L-glutamate 5-semialdehyde from L-glutamate
Step 1 of 2: glutamate 5-kinase (EC 2.7.2.11). Genes: proB (DV520_09805, A0A3E2B1T9)
  L-glutamate + ATP = L-glutamyl 5-phosphate + ADP [RHEA:14877]
Step 2 of 2: glutamate-5-semialdehyde dehydrogenase (EC 1.2.1.41). Genes: proA (DV520_09800, A0A3E2B1Y4)
  L-glutamate 5-semialdehyde + phosphate + NADP(+) = L-glutamyl 5-phosphate + NADPH + H(+) [RHEA:19541]

Sub-pathway: L-proline from L-glutamate 5-semialdehyde
Step 1 of 1: pyrroline-5-carboxylate reductase (EC 1.5.1.2). Genes: proC (DV520_06175, A0A3E2B420)
  L-proline + NAD(+) = (S)-1-pyrroline-5-carboxylate + NADH + 2 H(+) [RHEA:14105]
  L-proline + NADP(+) = (S)-1-pyrroline-5-carboxylate + NADPH + 2 H(+) [RHEA:14109]

Pathway: L-proline biosynthesis (amino-acid biosynthesis) in Evtepia gabavorous.
